L-leucine biosynthesis in Mycolicibacterium bacteremicum

Class: Amino-acid biosynthesis. Proteins placed by automatic annotation (unreviewed entries).

Sub-pathway: L-leucine from 3-methyl-2-oxobutanoate
Step 1 of 4: 2-isopropylmalate synthase (EC 2.3.3.13). Genes: leuA (BST17_28165, A0A1W9YN29)
  3-methyl-2-oxobutanoate + acetyl-CoA + H2O = (2S)-2-isopropylmalate + CoA + H(+) [RHEA:21524]
Step 2 of 4: 3-isopropylmalate dehydratase (EC 4.2.1.33). Genes: leuC (BST17_07460, A0A1W9YZW0), leuD (BST17_07455, A0A1W9YZY0)
  (2R,3S)-3-isopropylmalate = (2S)-2-isopropylmalate [RHEA:32287]
Step 3 of 4: 3-isopropylmalate dehydrogenase (EC 1.1.1.85). Genes: leuB (BST17_07510, A0A1W9Z0B7)
  (2R,3S)-3-isopropylmalate + NAD(+) = 4-methyl-2-oxopentanoate + CO2 + NADH [RHEA:32271]
Step 4 of 4: branched-chain-amino-acid transaminase (EC 2.6.1.42). Genes: BST17_04495 (A0A1W9Z1Q7)
  L-isoleucine + 2-oxoglutarate = (S)-3-methyl-2-oxopentanoate + L-glutamate [RHEA:24801]
  L-valine + 2-oxoglutarate = 3-methyl-2-oxobutanoate + L-glutamate [RHEA:24813]
  L-leucine + 2-oxoglutarate = 4-methyl-2-oxopentanoate + L-glutamate [RHEA:18321]
